Target: COG7
Organism: Homo sapiens
Evidence: text mining, prediction, high-throughput screens or automatic expansion of pathway diagrams; not curated as such by hand
Identifier: P83436
Protein name: Conserved oligomeric Golgi complex subunit 7

Text-mined or predicted regulation:
1. Transcription factors without a cited paper, each regulates transcription of COG7: CEBPA, CTCF, E2F1, ETS1, FOXA1, FOXP1, GATA3, HNF4A, STAT1, TAL1, TFAP2C [PAZAR, DoRothEA confidence D]; ETV1 [ReMap, DoRothEA confidence D]; SIN3A [ENCODE-proximal]